One subsystem of AGORA2 Serratia liquefaciens FDAARGOS 125, a genome-scale metabolic model of Serratia liquefaciens FDAARGOS 125, version 2.01: 13 reactions and 15 genes.

- N,N-diacetylchitobiose + H2O ⇌ 2 N-acetyl-D-glucosamine in the cytosol. Hexosaminidase (EC 3.2.1.52), encoded by Serratia_liquefaciens_FDAARGOS_125__.RAST.CDS.2054 or Serratia_liquefaciens_FDAARGOS_125__.RAST.CDS.1289.
- N-acetyl-D-glucosamine + ATP → N-acetyl-D-glucosamine 6-phosphate(2-) + ADP + H+ in the cytosol. N-Acetylglucosamine Kinase (EC 2.7.1.59), no gene assigned.
- N-acetyl-D-glucosamine 6-phosphate(2-) + H2O → Acetate + D-Glucosamine 6-phosphate in the cytosol. N-Acetylglucosamine-6-Phosphate Deacetylase (EC 3.5.1.25), encoded by Serratia_liquefaciens_FDAARGOS_125__.RAST.CDS.1295.
- D-Glucosamine 6-phosphate + H2O → D-Fructose 6-phosphate + Ammonium in the cytosol. Glucosamine-6-Phosphate Deaminase (EC 3.5.99.6), encoded by Serratia_liquefaciens_FDAARGOS_125__.RAST.CDS.1294.
- D-Fructose 6-phosphate + L-glutamine → D-Glucosamine 6-phosphate + L-glutamate in the cytosol. Glutamine-Fructose-6-Phosphate Transaminase (EC 2.6.1.16), encoded by Serratia_liquefaciens_FDAARGOS_125__.RAST.CDS.2506.
- ATP + D-Glucosamine → ADP + D-Glucosamine 6-phosphate + H+ in the cytosol. Hexokinase (D-Glucosamine:ATP) (EC 2.7.1.1, 2.7.1.8), no gene assigned.
- N-Acetyl-D-glucosamine 1-phosphate + H+ + UTP → Diphosphate + UDP-N-acetyl-alpha-D-glucosamine(2-) in the cytosol. UDP-N-Acetylglucosamine Diphosphorylase (EC 2.7.7.23), encoded by Serratia_liquefaciens_FDAARGOS_125__.RAST.CDS.2507 and Serratia_liquefaciens_FDAARGOS_125__.RAST.CDS.2507.
- UDP-N-acetyl-alpha-D-glucosamine(2-) ⇌ UDP-N-acetyl-D-mannosamine in the cytosol. UDP-N-acetylglucosamine 2-epimerase (EC 5.1.3.14), encoded by Serratia_liquefaciens_FDAARGOS_125__.RAST.CDS.2357.
- H2O + 2 NAD+ + UDP-N-acetyl-D-mannosamine → 3 H+ + 2 NADH + UDP-N-acetyl-D-mannosaminouronate in the cytosol. UDP-N-acetyl-D-mannosamine oxidoreductase (EC 1.1.1.336), encoded by Serratia_liquefaciens_FDAARGOS_125__.RAST.CDS.2356.
- H2O + UDP-N-acetyl-alpha-D-glucosamine(2-) ⇌ N-acetyl-D-mannosamine + H+ + UDP in the cytosol. UDP-N-acetyl-D-glucosamine 2-epimerase (Hydrolysis) (EC 3.2.1.183, 5.1.3.14, 5.1.3.7), encoded by Serratia_liquefaciens_FDAARGOS_125__.RAST.CDS.2357.
- UDP-N-acetyl-alpha-D-glucosamine(2-) ⇌ UDP-N-acetyl-D-galactosamine(2-) in the cytosol. UDP-N-Acetylglucosamine 4-Epimerase (EC 5.1.3.7), encoded by Serratia_liquefaciens_FDAARGOS_125__.RAST.CDS.1426 or Serratia_liquefaciens_FDAARGOS_125__.RAST.CDS.4513 or Serratia_liquefaciens_FDAARGOS_125__.RAST.CDS.887 or Serratia_liquefaciens_FDAARGOS_125__.RAST.CDS.2400.
- (R)-3-Hydroxytetradecanoyl-[acyl-carrier protein] + UDP-N-acetyl-alpha-D-glucosamine(2-) ⇌ acyl carrier protein + UDP-3-O-(3-hydroxytetradecanoyl)-N-acetylglucosamine in the cytosol. UDP-N-acetylglucosamine acyltransferase (EC 2.3.1.129), encoded by Serratia_liquefaciens_FDAARGOS_125__.RAST.CDS.88 or Serratia_liquefaciens_FDAARGOS_125__.RAST.CDS.3547.
- Phosphoenolpyruvate + UDP-N-acetyl-alpha-D-glucosamine(2-) ⇌ phosphate + UDP-N-acetyl-3-O-(1-carboxyvinyl)-D-glucosamine in the cytosol. UDP-N-acetylglucosamine 1-carboxyvinyltransferase (EC 2.5.1.7), encoded by Serratia_liquefaciens_FDAARGOS_125__.RAST.CDS.3035.

Subsystem: Aminosugar metabolism